L-kynurenine degradation in Dyella thiooxydans

Class: Amino-acid degradation. Proteins placed by automatic annotation (unreviewed entries).

Sub-pathway: L-alanine and anthranilate from L-kynurenine
Step 1 of 1: kynureninase (EC 3.7.1.3). Genes: kynU (ATSB10_16230, A0A160N112)
  3-hydroxy-L-kynurenine + H2O = 3-hydroxyanthranilate + L-alanine + H(+) [RHEA:25143]
  L-kynurenine + H2O = anthranilate + L-alanine + H(+) [RHEA:16813]
